Organism: Rhodothermaceae bacterium RA, genome GCA_001518995.2 (Other_Bacteria); 10 of 11 orthologous groups of one pathway present.

- IlvA, Threonine deaminase (COG1171; EC 4.3.1.19): AWN76_007445 (ARA95064.1, 315 aa), AWN76_013500 (ARA94067.1, 412 aa)
  L-threonine = 2-oxobutanoate + NH4(+)
- IlvB, Acetolactate synthase large subunit (COG0028; EC 2.2.1.6): AWN76_007760 (ARA93064.1, 599 aa), AWN76_012565 (ARA93909.1, 578 aa)
  2 pyruvate + H(+) = (2S)-2-acetolactate + CO2
- IlvH, Acetolactate synthase small subunit (COG0440; EC 2.2.1.6): AWN76_007755 (ARA93063.1, 190 aa)
  2 pyruvate + H(+) = (2S)-2-acetolactate + CO2
- IlvC, Ketol-acid reductoisomerase (COG0059; EC 1.1.1.86): AWN76_007750 (ARA93062.1, 341 aa)
  (1) (2R)-2,3-dihydroxy-3-methylbutanoate + NADP(+) = (2S)-2-acetolactate + NADPH + H(+). (2) (2R,3R)-2,3-dihydroxy-3-methylpentanoate + NADP(+) = (S)-2-ethyl-2-hydroxy-3-oxobutanoate + NADPH + H(+)
- IlvD, Dihydroxyacid dehydratase (COG0129; EC 4.2.1.9): AWN76_007490 (ARA93014.1, 556 aa)
  (2R)-2,3-dihydroxy-3-methylbutanoate = 3-methyl-2-oxobutanoate + H2O
- LeuA, Isopropylmalate synthase (COG0119; EC 2.3.3.13): AWN76_007725 (ARA93057.1, 546 aa), AWN76_007740 (ARA93060.1, 533 aa), AWN76_014235 (ARA94198.1, 302 aa)
  3-methyl-2-oxobutanoate + acetyl-CoA + H2O = (2S)-2-isopropylmalate + CoA + H(+)
- LeuC, 3-isopropylmalate dehydratase large subunit (COG0065; EC 4.2.1.33): AWN76_007735 (ARA93059.1, 430 aa)
  (2R,3S)-3-isopropylmalate = (2S)-2-isopropylmalate
- LeuD, 3-isopropylmalate dehydratase small subunit (COG0066; EC 4.2.1.33): AWN76_007730 (ARA93058.1, 190 aa)
  (2R,3S)-3-isopropylmalate = (2S)-2-isopropylmalate
- IlvE, Branched-chain amino acid aminotransferase (COG0115; EC 2.6.1.42): AWN76_004530 (ARA92506.1, 609 aa), AWN76_006980 (ARA92932.1, 307 aa), AWN76_011105 (ARA93656.1, 309 aa)
  L-leucine + 2-oxoglutarate = 4-methyl-2-oxopentanoate + L-glutamate
- AspB, Alanine aminotransferase (COG0436; EC 2.6.1.2): AWN76_003295 (ARA92295.1, 401 aa), AWN76_008270 (ARA95076.1, 383 aa), AWN76_008770 (ARA93243.1, 393 aa), AWN76_010235 (ARA93497.1, 404 aa)
  L-alanine + 2-oxoglutarate = pyruvate + L-glutamate
Not found in this genome: TyrB (COG1448)

Pathway or system: Isoleucine, leucine, valine biosynthesis.
